# Alanine, aspartate and glutamate metabolism - Hydrocarboniclastica marina
KEGG pathway hmi00250
Organism: Hydrocarboniclastica marina (Prokaryotes > Bacteria > other Gammaproteobacteria > Hydrocarboniclastica)
Projected from a reference pathway through KEGG orthologs, so not all of it need apply to this organism.
Class: Metabolism > Amino acid metabolism

[GABA (gamma-Aminobutyrate) shunt (module M00027, complete in this genome)]
1) L-Glutamate => 4-Aminobutanoate. L-Glutamate <=> 4-Aminobutanoate + CO2 (R00261, EC 4.1.1.15). Catalysed by glutamate decarboxylase: panP (soil367_16000).
2) 4-Aminobutanoate <=> Succinate semialdehyde. 4-Aminobutanoate + 2-Oxoglutarate <=> Succinate semialdehyde + L-Glutamate (R01648, EC 2.6.1.19). Catalysed by 4-aminobutyrate aminotransferase / (S)-3-amino-2-methylpropionate transaminase / 5-aminovalerate transaminase: gabT (soil367_01600).
3) Succinate semialdehyde => Succinate. Succinate semialdehyde + NAD+ + H2O <=> Succinate + NADH + H+ (R00713, EC 1.2.1.16). Catalysed by succinate-semialdehyde dehydrogenase / glutarate-semialdehyde dehydrogenase: soil367_14755, soil367_17825. Alternatively: Succinate semialdehyde + NADP+ + H2O <=> Succinate + NADPH + H+ (R00714, EC 1.2.1.16, 1.2.1.79). Catalysed by succinate-semialdehyde dehydrogenase / glutarate-semialdehyde dehydrogenase: soil367_14755, soil367_17825.

[Further reactions]
- L-Glutamate <=> Ammonia + 2-Oxoglutarate. L-Glutamate + NAD+ + H2O <=> 2-Oxoglutarate + Ammonia + NADH + H+ (R00243, EC 1.4.1.2). Catalysed by glutamate dehydrogenase: soil367_07170.
- L-Glutamate <=> Ammonia + 2-Oxoglutarate. L-Glutamate + NADP+ + H2O <=> 2-Oxoglutarate + Ammonia + NADPH + H+ (R00248, EC 1.4.1.13, 1.4.1.4). Catalysed by glutamate dehydrogenase (NADP+): soil367_02470; glutamate synthase (NADPH) large chain: soil367_03505; glutamate synthase (NADPH) small chain: soil367_03510.
- L-Glutamine + 2-Oxoglutarate => L-Glutamate. 2 L-Glutamate + NADP+ <=> L-Glutamine + 2-Oxoglutarate + NADPH + H+ (R00114, EC 1.4.1.13). Catalysed by glutamate synthase (NADPH) large chain: soil367_03505; glutamate synthase (NADPH) small chain: soil367_03510.
- L-Glutamate => L-Glutamine. ATP + L-Glutamate + Ammonia <=> ADP + Orthophosphate + L-Glutamine (R00253, EC 6.3.1.2). Catalysed by glutamine synthetase: soil367_03080.
- L-Glutamine => Ammonia + L-Glutamate. L-Glutamine + H2O <=> L-Glutamate + Ammonia (R00256, EC 6.3.5.5). Catalysed by carbamoyl-phosphate synthase large subunit: soil367_13695; carbamoyl-phosphate synthase small subunit: soil367_13700.
- L-Glutamine => Carbamoyl phosphate. 2 ATP + L-Glutamine + HCO3- + H2O <=> 2 ADP + Orthophosphate + L-Glutamate + Carbamoyl phosphate (R00575, EC 6.3.5.5). Catalysed by carbamoyl-phosphate synthase large subunit: soil367_13695; carbamoyl-phosphate synthase small subunit: soil367_13700.
- L-Glutamine => D-Glucosamine 6-phosphate. L-Glutamine + D-Fructose 6-phosphate <=> L-Glutamate + D-Glucosamine 6-phosphate (R00768, EC 2.6.1.16). Catalysed by glutamine---fructose-6-phosphate transaminase (isomerizing): glmS (soil367_18160).
- L-Glutamine => 5-Phosphoribosylamine. 5-Phosphoribosylamine + Diphosphate + L-Glutamate <=> L-Glutamine + 5-Phospho-alpha-D-ribose 1-diphosphate + H2O (R01072, EC 2.4.2.14). Catalysed by amidophosphoribosyltransferase: soil367_09815.
- (S)-1-Pyrroline-5-carboxylate <=> L-Glutamate. (S)-1-Pyrroline-5-carboxylate + NAD+ + 2 H2O <=> L-Glutamate + NADH + H+ (R00707, EC 1.2.1.88). Catalysed by RHH-type transcriptional regulator, proline utilization regulon repressor / proline dehydrogenase / delta 1-pyrroline-5-carboxylate dehydrogenase: soil367_06575.
- (S)-1-Pyrroline-5-carboxylate <=> L-Glutamate. (S)-1-Pyrroline-5-carboxylate + NADP+ + 2 H2O <=> L-Glutamate + NADPH + H+ (R00708, EC 1.2.1.88). Catalysed by RHH-type transcriptional regulator, proline utilization regulon repressor / proline dehydrogenase / delta 1-pyrroline-5-carboxylate dehydrogenase: soil367_06575.
- L-Alanine <=> Pyruvate. L-Alanine + 2-Oxoglutarate <=> Pyruvate + L-Glutamate (R00258, EC 2.6.1.2). Catalysed by alanine-synthesizing transaminase: soil367_06810.
- L-Aspartate <=> Oxaloacetate. L-Aspartate + 2-Oxoglutarate <=> Oxaloacetate + L-Glutamate (R00355, EC 2.6.1.1). Catalysed by aspartate aminotransferase: soil367_07335.
- L-Aspartate => Oxaloacetate. L-Aspartate + H2O + Oxygen <=> Oxaloacetate + Ammonia + Hydrogen peroxide (R00357, EC 1.4.3.16). Catalysed by L-aspartate oxidase: soil367_04710.
- L-Asparagine => L-Aspartate. L-Asparagine + H2O <=> L-Aspartate + Ammonia (R00485, EC 3.5.1.1). Catalysed by L-asparaginase: soil367_12665.
- L-Aspartate <=> L-Asparagine. ATP + L-Aspartate + L-Glutamine + H2O <=> AMP + Diphosphate + L-Asparagine + L-Glutamate (R00578, EC 6.3.5.4). Catalysed by asparagine synthase (glutamine-hydrolysing): asnB (soil367_11250).
- L-Aspartate => N6-(1,2-Dicarboxyethyl)-AMP. GTP + IMP + L-Aspartate <=> GDP + Orthophosphate + N6-(1,2-Dicarboxyethyl)-AMP (R01135, EC 6.3.4.4). Catalysed by adenylosuccinate synthase: soil367_12100.
- N6-(1,2-Dicarboxyethyl)-AMP => Fumarate. N6-(1,2-Dicarboxyethyl)-AMP <=> Fumarate + AMP (R01083, EC 4.3.2.2). Catalysed by adenylosuccinate lyase: soil367_06855.
- L-Aspartate => N-Carbamoyl-L-aspartate. Carbamoyl phosphate + L-Aspartate <=> Orthophosphate + N-Carbamoyl-L-aspartate (R01397, EC 2.1.3.2). Catalysed by aspartate carbamoyltransferase catalytic subunit: soil367_01295.
- L-Aspartate => N-(L-Arginino)succinate. ATP + L-Citrulline + L-Aspartate <=> AMP + Diphosphate + N-(L-Arginino)succinate (R01954, EC 6.3.4.5). Catalysed by argininosuccinate synthase: soil367_05990.
- N-(L-Arginino)succinate => Fumarate. N-(L-Arginino)succinate <=> Fumarate + L-Arginine (R01086, EC 4.3.2.1). Catalysed by argininosuccinate lyase: argH (soil367_16300).

[Modules complete in this genome]
- GABA (gamma-Aminobutyrate) shunt (M00027)
